Pathway: Chemical carcinogenesis - DNA adducts - Pteronotus mesoamericanus (Parnell's mustached bat)
KEGG pathway ppam05204
Organism: Pteronotus mesoamericanus (Parnell's mustached bat) (Eukaryotes > Animals > Mammals > Chiroptera)
The steps and any description are KEGG's general ones. This genome's genes are matched to them by orthology.
Class: Human Diseases > Cancer: overview

Genes:
CBR1 (129074367): carbonyl reductase [NADPH] 1 [K00079; EC 1.1.1.184, 1.1.1.189, 1.1.1.197]
129064672: arylamine N-acetyltransferase [K00622; EC 2.3.1.5]
129065545: glucuronosyltransferase [K00699; EC 2.4.1.17]
129068521: glucuronosyltransferase [K00699; EC 2.4.1.17]
129068856: glucuronosyltransferase [K00699; EC 2.4.1.17]
129069182: glucuronosyltransferase [K00699; EC 2.4.1.17]
129069189: glucuronosyltransferase [K00699; EC 2.4.1.17]
129083658: glucuronosyltransferase [K00699; EC 2.4.1.17]
129084920: glucuronosyltransferase [K00699; EC 2.4.1.17]
129084929: glucuronosyltransferase [K00699; EC 2.4.1.17]
MGST2 (129061152): microsomal glutathione S-transferase 2 isoform X1 [K00799; EC 2.5.1.18]
129063749: glutathione S-transferase Mu 1-like [K00799; EC 2.5.1.18]
129063750: glutathione S-transferase Mu 1-like [K00799; EC 2.5.1.18]
129063751: glutathione S-transferase Mu 1 [K00799; EC 2.5.1.18]
129063886: glutathione S-transferase Mu 3 [K00799; EC 2.5.1.18]
129064549: glutathione S-transferase Mu 1-like [K00799; EC 2.5.1.18]
129067092: glutathione S-transferase A2-like isoform X1 [K00799; EC 2.5.1.18]
129067094: glutathione S-transferase A4-like [K00799; EC 2.5.1.18]
129067524: glutathione S-transferase A4 [K00799; EC 2.5.1.18]
GSTO1 (129077163): glutathione S-transferase omega-1 [K00799; EC 2.5.1.18]
GSTO2 (129077310): glutathione S-transferase omega-2 isoform X1 [K00799; EC 2.5.1.18]
MGST3 (129082071): microsomal glutathione S-transferase 3 [K00799; EC 2.5.1.18]
MGST1 (129084994): microsomal glutathione S-transferase 1 [K00799; EC 2.5.1.18]
129086197: glutathione S-transferase theta-3-like [K00799; EC 2.5.1.18]
129086206: glutathione S-transferase theta-1 isoform X1 [K00799; EC 2.5.1.18]
129086347: glutathione S-transferase theta-2B-like [K00799; EC 2.5.1.18]
129086348: glutathione S-transferase theta-4-like [K00799; EC 2.5.1.18]
129078072: aryl sulfotransferase [K01014; EC 2.8.2.1]
EPHX1 (129073004): epoxide hydrolase 1 [K01253; EC 3.3.2.9]
HPGDS (129085347): hematopoietic prostaglandin D synthase isoform X1 [K04097; EC 5.3.99.2, 2.5.1.18]
129064162: cytochrome P450 family 1 subfamily A1 [K07408; EC 1.14.14.1]
129066174: cytochrome P450 family 1 subfamily B1 [K07410; EC 1.14.14.1]
129079804: cytochrome P450 family 2 subfamily E1 [K07415; EC 1.14.14.-]
129082573: bile-salt sulfotransferase [K11822; EC 2.8.2.14]
SULT2A1 (129082891): sulfotransferase 2A1 [K11822; EC 2.8.2.14]
PTGS2 (129081870): prostaglandin G/H synthase 2 [K11987; EC 1.14.99.1]
GSTK1 (129063453): glutathione S-transferase kappa 1 [K13299; EC 2.5.1.18]
HSD11B1L (129061581): hydroxysteroid 11-beta-dehydrogenase 1-like protein isoform X1 [K15680; EC 1.1.1.146]
HSD11B1 (129062453): 11-beta-hydroxysteroid dehydrogenase 1 [K15680; EC 1.1.1.146]
129068348: glutathione S-transferase P [K23790; EC 2.5.1.18]
129068349: glutathione S-transferase P-like [K23790; EC 2.5.1.18]
